Pathway: Vancomycin resistance - Oecophyllibacter saccharovorans
KEGG pathway neh01502
Organism: Oecophyllibacter saccharovorans (Prokaryotes > Bacteria > Alphaproteobacteria > Oecophyllibacter)
Projected from a reference pathway through KEGG orthologs, so not all of it need apply to this organism.
Only part of this genome's gene assignments is listed here.
Class: Human Diseases > Drug resistance: antimicrobial

Vancomycin (VCM) is a glycopeptide antibiotic agent that inhibits the synthesis of peptidolgycan in the production of bacterial cell walls. It is active in most Gram-positive bacteria and acts by binding to the D-Ala-D-Ala C-terminus of pentapeptide, thus blocking the addition of subunits to the peptidoglycan backbone. The resistance to VCM was first described among enterococci in the late 1980s in Europe. Subsequently, vancomycin-resistant enteococci (VRE) have been observed in many countries. The genes encoding resistance are carried on plasmids that can tranfer themselves from cell to cell and on tranponsons that can jump from plamids to the chromosome. Up to now, at least six resistance operon types are characterized, namely VanA, VanB, VanC, VanD, VanE and VanG. The VanA and VanB operons are detected on plasmids or in the chromosome, whereas the rest are found in the chromosome. In addition, Streptomyces, which is non-pathogenic, non-glycopeptide-producing actinomycete, also shows high-level resistance to VCM. In Streptomyces, novel genes (vanK and vanJ) are characterized with no counterparts found in the resistance clusters of pathogenic bacteria. The expression of vancomycin resistance pathway is induced by the VanS-VanR two component system, and D-Ala-D-Lac or D-Ala-D-Ser dipsipeptides are formed in place of D-Ala-D-Ala dipeptide. Thus, VCM cannot bind to pentadepsipeptide[D-Lac] or pentadepsipeptide[D-Ser]. The D-Ala-D-Lac variation shows high levels of resistance to VCM, especially in VanA type, wheras the D-Ala-D-Ser variation shows low levels of resistance. The modified pepidoglycan can interact with cross-linking enzymes (PBPs), thus cell wall is successfully formed.

Genes:
* E3E11_00970: phospho-N-acetylmuramoyl-pentapeptide-transferase [K01000; EC 2.7.8.13]
* alr (E3E11_00050): alanine racemase [K01775; EC 5.1.1.1]
* E3E11_01000: D-alanine--D-alanine ligase [K01921; EC 6.3.2.4]
* E3E11_00965: UDP-N-acetylmuramoyl-tripeptide--D-alanyl-D-alanine ligase [K01929; EC 6.3.2.10]
* murG (E3E11_00985): undecaprenyldiphospho-muramoylpentapeptide beta-N-acetylglucosaminyltransferase [K02563; EC 2.4.1.227]
